Organism: Jiangella ureilytica. Proteins placed by automatic annotation (unreviewed entries).

Sub-pathway: L-kynurenine from L-tryptophan
Step 1 of 2: tryptophan 2,3-dioxygenase (EC 1.13.11.11). Genes: kynA (E1212_26065, A0A4R4REF1)
  L-tryptophan + O2 = N-formyl-L-kynurenine [RHEA:24536]

Pathway: L-tryptophan degradation via kynurenine pathway (amino-acid degradation) in Jiangella ureilytica.
